Menaquinone biosynthesis in Lentzea fradiae

Class: Quinol/quinone metabolism. Proteins placed by automatic annotation (unreviewed entries).

Sub-pathway: menaquinol from 1,4-dihydroxy-2-naphthoate
Step 1 of 2: 1,4-dihydroxy-2-naphthoate polyprenyltransferase (EC 2.5.1.74). Genes: menA (SAMN05216553_102425, A0A1G7MNR8)
  an all-trans-polyprenyl diphosphate + 1,4-dihydroxy-2-naphthoate + H(+) = a 2-demethylmenaquinol + CO2 + diphosphate [RHEA:26478]
Step 2 of 2: demethylmenaquinone methyltransferase (EC 2.1.1.163). Genes: menG (SAMN05216553_102442, A0A1G7MPU0)
  a 2-demethylmenaquinol + S-adenosyl-L-methionine = a menaquinol + S-adenosyl-L-homocysteine + H(+) [RHEA:42640]

Not placed at a step:
Member: o-succinylbenzoate synthase (EC 4.2.1.113). Genes: menC (SAMN05216553_114146, A0A1G7YTT4)
  (1R,6R)-6-hydroxy-2-succinyl-cyclohexa-2,4-diene-1-carboxylate = 2-succinylbenzoate + H2O [RHEA:10196]
Member: 2-succinyl-5-enolpyruvyl-6-hydroxy-3-cyclohexene-1-carboxylic-acid synthase (EC 2.2.1.9). Genes: menD (SAMN05216553_102429, A0A1G7MNX3)
  isochorismate + 2-oxoglutarate + H(+) = 5-enolpyruvoyl-6-hydroxy-2-succinyl-cyclohex-3-ene-1-carboxylate + CO2 [RHEA:25593]
Member: 1,4-dihydroxy-2-naphthoyl-CoA synthase (EC 4.1.3.36). Genes: menB (SAMN05216553_102428, A0A1G7MNX4)
  2-succinylbenzoyl-CoA + H(+) = 1,4-dihydroxy-2-naphthoyl-CoA + H2O [RHEA:26562]
Other members. Genes: SAMN05216553_109119 (A0A1G7VAQ3)
